AMP biosynthesis via de novo pathway in Medioppia subpectinata

Class: Purine metabolism. Proteins placed by automatic annotation (unreviewed entries).

Sub-pathway: AMP from IMP
Step 1 of 2: adenylosuccinate synthase (EC 6.3.4.4). Genes: OSB1V03_LOCUS19680 (A0A7R9LLC5), OSB1V03_LOCUS5383 (A0A7R9PXT4)
  IMP + L-aspartate + GTP = N(6)-(1,2-dicarboxyethyl)-AMP + GDP + phosphate + 2 H(+) [RHEA:15753]
